Organism: Hypocryptadius cinnamomeus. Proteins placed by automatic annotation (unreviewed entries).

Member: phosphoenolpyruvate carboxykinase (GTP) (EC 4.1.1.32). Genes: Pck1 (HYPCIN_R10908, A0A7L2Q974)
  oxaloacetate + GTP = phosphoenolpyruvate + GDP + CO2 [RHEA:10388]
  L-seryl-[protein] + GTP = O-phospho-L-seryl-[protein] + GDP + H(+) [RHEA:64020]
Member: fructose-bisphosphatase (EC 3.1.3.11). Genes: Fbp1 (HYPCIN_R09408, A0A7L2Q499)
  beta-D-fructose 1,6-bisphosphate + H2O = beta-D-fructose 6-phosphate + phosphate [RHEA:11064]
Member: glucose-6-phosphatase (EC 3.1.3.9). Genes: G6pc (HYPCIN_R04481, A0A7L2QL03)
  D-glucose 6-phosphate + H2O = D-glucose + phosphate [RHEA:16689]
Member: triose-phosphate isomerase (EC 5.3.1.1); methylglyoxal synthase (EC 4.2.3.3). Genes: Tpi1 (HYPCIN_R10081, A0A7L2PUW8)
  D-glyceraldehyde 3-phosphate = dihydroxyacetone phosphate [RHEA:18585]
  dihydroxyacetone phosphate = methylglyoxal + phosphate [RHEA:17937]

Pathway: gluconeogenesis (carbohydrate biosynthesis) in Hypocryptadius cinnamomeus.
